Malonyl-CoA biosynthesis in Croceicoccus marinus

Class: Lipid metabolism. Proteins placed by automatic annotation (unreviewed entries).

Sub-pathway: malonyl-CoA from acetyl-CoA
Step 1 of 1: biotin carboxylase (EC 6.3.4.14). Genes: A9D14_03120 (A0A1Z1F9D0)
  N(6)-biotinyl-L-lysyl-[protein] + hydrogencarbonate + ATP = N(6)-carboxybiotinyl-L-lysyl-[protein] + ADP + phosphate + H(+) [RHEA:13501]
Step 1 of 1: acetyl-CoA carboxytransferase (EC 2.1.3.15). Genes: accD (A9D14_04475, A0A1Z1F9T6), accA (A9D14_09755, A0A1Z1FCD0)
  N(6)-carboxybiotinyl-L-lysyl-[protein] + acetyl-CoA = N(6)-biotinyl-L-lysyl-[protein] + malonyl-CoA [RHEA:54728]
